A KEGG organism pathway
Organism: Verrucomicrobium sp. GAS474 (Prokaryotes > Bacteria > Verrucomicrobiota > Verrucomicrobium)
Genes are placed on KEGG's reference pathway by orthology. The organism may not use every step.

Reaction sequence 1
1) Acetyl-[acyl-carrier protein] + Malonyl-[acyl-carrier protein] => Acetoacetyl-[acp]. Acetyl-[acyl-carrier protein] + Malonyl-[acyl-carrier protein] <=> Acetoacetyl-[acp] + CO2 + Acyl-carrier protein (R04355, EC 2.3.1.179, 2.3.1.41). Catalysed by 3-oxoacyl-[acyl-carrier-protein] synthase I: SAMN05444156_2745; 3-oxoacyl-[acyl-carrier-protein] synthase II: SAMN05444156_0847, SAMN05444156_1674, SAMN05444156_2389, SAMN05444156_2520.
2) Acetoacetyl-[acp] <=> (3R)-3-Hydroxybutanoyl-[acyl-carrier protein]. (3R)-3-Hydroxybutanoyl-[acyl-carrier protein] + NADP+ <=> Acetoacetyl-[acp] + NADPH + H+ (R04533, EC 1.1.1.100). Catalysed by 3-oxoacyl-[acyl-carrier protein] reductase: SAMN05444156_0457, SAMN05444156_0962, SAMN05444156_0965, SAMN05444156_1231, SAMN05444156_2518.
3) (3R)-3-Hydroxybutanoyl-[acyl-carrier protein] <=> But-2-enoyl-[acyl-carrier protein]. (3R)-3-Hydroxybutanoyl-[acyl-carrier protein] <=> But-2-enoyl-[acyl-carrier protein] + H2O (R04428, EC 4.2.1.59). Catalysed by 3-hydroxyacyl-[acyl-carrier-protein] dehydratase: SAMN05444156_1669; UDP-3-O-[3-hydroxymyristoyl] N-acetylglucosamine deacetylase / 3-hydroxyacyl-[acyl-carrier-protein] dehydratase: SAMN05444156_1131.
4) But-2-enoyl-[acyl-carrier protein] <=> Butyryl-[acp]. Butyryl-[acp] + NAD+ <=> But-2-enoyl-[acyl-carrier protein] + NADH + H+ (R04429, EC 1.3.1.9). Catalysed by enoyl-[acyl-carrier protein] reductase / trans-2-enoyl-CoA reductase (NAD+): SAMN05444156_1258.
5) Butyryl-[acp] + Malonyl-[acyl-carrier protein] => 3-Oxohexanoyl-[acp]. Butyryl-[acp] + Malonyl-[acyl-carrier protein] <=> 3-Oxohexanoyl-[acp] + CO2 + Acyl-carrier protein (R04952, EC 2.3.1.179, 2.3.1.41). Catalysed by 3-oxoacyl-[acyl-carrier-protein] synthase I: SAMN05444156_2745; 3-oxoacyl-[acyl-carrier-protein] synthase II: SAMN05444156_0847, SAMN05444156_1674, SAMN05444156_2389, SAMN05444156_2520.
6) 3-Oxohexanoyl-[acp] <=> (3R)-3-Hydroxyhexanoyl-[acyl-carrier protein]. (3R)-3-Hydroxyhexanoyl-[acyl-carrier protein] + NADP+ <=> 3-Oxohexanoyl-[acp] + NADPH + H+ (R04953, EC 1.1.1.100). Catalysed by 3-oxoacyl-[acyl-carrier protein] reductase: SAMN05444156_0457, SAMN05444156_0962, SAMN05444156_0965, SAMN05444156_1231, SAMN05444156_2518.
7) (3R)-3-Hydroxyhexanoyl-[acyl-carrier protein] <=> trans-Hex-2-enoyl-[acp]. (3R)-3-Hydroxyhexanoyl-[acyl-carrier protein] <=> trans-Hex-2-enoyl-[acp] + H2O (R04954, EC 4.2.1.59). Catalysed by 3-hydroxyacyl-[acyl-carrier-protein] dehydratase: SAMN05444156_1669; UDP-3-O-[3-hydroxymyristoyl] N-acetylglucosamine deacetylase / 3-hydroxyacyl-[acyl-carrier-protein] dehydratase: SAMN05444156_1131.
8) trans-Hex-2-enoyl-[acp] <=> Hexanoyl-[acp]. Hexanoyl-[acp] + NAD+ <=> trans-Hex-2-enoyl-[acp] + NADH + H+ (R04955, EC 1.3.1.9). Catalysed by enoyl-[acyl-carrier protein] reductase / trans-2-enoyl-CoA reductase (NAD+): SAMN05444156_1258.
9) Hexanoyl-[acp] + Malonyl-[acyl-carrier protein] => 3-Oxooctanoyl-[acp]. Hexanoyl-[acp] + Malonyl-[acyl-carrier protein] <=> 3-Oxooctanoyl-[acp] + CO2 + Acyl-carrier protein (R04957, EC 2.3.1.179, 2.3.1.41). Catalysed by 3-oxoacyl-[acyl-carrier-protein] synthase I: SAMN05444156_2745; 3-oxoacyl-[acyl-carrier-protein] synthase II: SAMN05444156_0847, SAMN05444156_1674, SAMN05444156_2389, SAMN05444156_2520.
10) 3-Oxooctanoyl-[acp] <=> (3R)-3-Hydroxyoctanoyl-[acyl-carrier protein]. (3R)-3-Hydroxyoctanoyl-[acyl-carrier protein] + NADP+ <=> 3-Oxooctanoyl-[acp] + NADPH + H+ (R04536, EC 1.1.1.100). Catalysed by 3-oxoacyl-[acyl-carrier protein] reductase: SAMN05444156_0457, SAMN05444156_0962, SAMN05444156_0965, SAMN05444156_1231, SAMN05444156_2518.
11) (3R)-3-Hydroxyoctanoyl-[acyl-carrier protein] <=> trans-Oct-2-enoyl-[acp]. (3R)-3-Hydroxyoctanoyl-[acyl-carrier protein] <=> trans-Oct-2-enoyl-[acp] + H2O (R04537, EC 4.2.1.59). Catalysed by 3-hydroxyacyl-[acyl-carrier-protein] dehydratase: SAMN05444156_1669; UDP-3-O-[3-hydroxymyristoyl] N-acetylglucosamine deacetylase / 3-hydroxyacyl-[acyl-carrier-protein] dehydratase: SAMN05444156_1131.
12) trans-Oct-2-enoyl-[acp] <=> Octanoyl-[acp]. Octanoyl-[acp] + NAD+ <=> trans-Oct-2-enoyl-[acp] + NADH + H+ (R04958, EC 1.3.1.9). Catalysed by enoyl-[acyl-carrier protein] reductase / trans-2-enoyl-CoA reductase (NAD+): SAMN05444156_1258.
13) Octanoyl-[acp] + Malonyl-[acyl-carrier protein] => 3-Oxodecanoyl-[acp]. Octanoyl-[acp] + Malonyl-[acyl-carrier protein] <=> 3-Oxodecanoyl-[acp] + CO2 + Acyl-carrier protein (R04960, EC 2.3.1.179, 2.3.1.41). Catalysed by 3-oxoacyl-[acyl-carrier-protein] synthase I: SAMN05444156_2745; 3-oxoacyl-[acyl-carrier-protein] synthase II: SAMN05444156_0847, SAMN05444156_1674, SAMN05444156_2389, SAMN05444156_2520.
14) 3-Oxodecanoyl-[acp] <=> (3R)-3-Hydroxydecanoyl-[acyl-carrier protein]. (3R)-3-Hydroxydecanoyl-[acyl-carrier protein] + NADP+ <=> 3-Oxodecanoyl-[acp] + NADPH (R04534, EC 1.1.1.100). Catalysed by 3-oxoacyl-[acyl-carrier protein] reductase: SAMN05444156_0457, SAMN05444156_0962, SAMN05444156_0965, SAMN05444156_1231, SAMN05444156_2518.
15) (3R)-3-Hydroxydecanoyl-[acyl-carrier protein] <=> trans-Dec-2-enoyl-[acp]. (3R)-3-Hydroxydecanoyl-[acyl-carrier protein] <=> trans-Dec-2-enoyl-[acp] + H2O (R04535, EC 4.2.1.59). Catalysed by 3-hydroxyacyl-[acyl-carrier-protein] dehydratase: SAMN05444156_1669; UDP-3-O-[3-hydroxymyristoyl] N-acetylglucosamine deacetylase / 3-hydroxyacyl-[acyl-carrier-protein] dehydratase: SAMN05444156_1131.
16) trans-Dec-2-enoyl-[acp] <=> Decanoyl-[acp]. Decanoyl-[acp] + NAD+ <=> trans-Dec-2-enoyl-[acp] + NADH + H+ (R04961, EC 1.3.1.9). Catalysed by enoyl-[acyl-carrier protein] reductase / trans-2-enoyl-CoA reductase (NAD+): SAMN05444156_1258.
17) Decanoyl-[acp] + Malonyl-[acyl-carrier protein] => 3-Oxododecanoyl-[acp]. Decanoyl-[acp] + Malonyl-[acyl-carrier protein] <=> 3-Oxododecanoyl-[acp] + CO2 + Acyl-carrier protein (R04963, EC 2.3.1.179, 2.3.1.41). Catalysed by 3-oxoacyl-[acyl-carrier-protein] synthase I: SAMN05444156_2745; 3-oxoacyl-[acyl-carrier-protein] synthase II: SAMN05444156_0847, SAMN05444156_1674, SAMN05444156_2389, SAMN05444156_2520.
18) 3-Oxododecanoyl-[acp] <=> (3R)-3-Hydroxydodecanoyl-[acyl-carrier protein]. (3R)-3-Hydroxydodecanoyl-[acyl-carrier protein] + NADP+ <=> 3-Oxododecanoyl-[acp] + NADPH + H+ (R04964, EC 1.1.1.100). Catalysed by 3-oxoacyl-[acyl-carrier protein] reductase: SAMN05444156_0457, SAMN05444156_0962, SAMN05444156_0965, SAMN05444156_1231, SAMN05444156_2518.
19) (3R)-3-Hydroxydodecanoyl-[acyl-carrier protein] <=> trans-Dodec-2-enoyl-[acp]. (3R)-3-Hydroxydodecanoyl-[acyl-carrier protein] <=> trans-Dodec-2-enoyl-[acp] + H2O (R04965, EC 4.2.1.59). Catalysed by 3-hydroxyacyl-[acyl-carrier-protein] dehydratase: SAMN05444156_1669; UDP-3-O-[3-hydroxymyristoyl] N-acetylglucosamine deacetylase / 3-hydroxyacyl-[acyl-carrier-protein] dehydratase: SAMN05444156_1131.
20) trans-Dodec-2-enoyl-[acp] <=> Dodecanoyl-[acyl-carrier protein]. Dodecanoyl-[acyl-carrier protein] + NAD+ <=> trans-Dodec-2-enoyl-[acp] + NADH + H+ (R04724, EC 1.3.1.9). Catalysed by enoyl-[acyl-carrier protein] reductase / trans-2-enoyl-CoA reductase (NAD+): SAMN05444156_1258.
21) Dodecanoyl-[acyl-carrier protein] + Malonyl-[acyl-carrier protein] => 3-Oxotetradecanoyl-[acp]. Dodecanoyl-[acyl-carrier protein] + Malonyl-[acyl-carrier protein] <=> 3-Oxotetradecanoyl-[acp] + CO2 + Acyl-carrier protein (R04726, EC 2.3.1.179, 2.3.1.41). Catalysed by 3-oxoacyl-[acyl-carrier-protein] synthase I: SAMN05444156_2745; 3-oxoacyl-[acyl-carrier-protein] synthase II: SAMN05444156_0847, SAMN05444156_1674, SAMN05444156_2389, SAMN05444156_2520.
22) 3-Oxotetradecanoyl-[acp] <=> (3R)-3-Hydroxytetradecanoyl-[acyl-carrier protein]. (3R)-3-Hydroxytetradecanoyl-[acyl-carrier protein] + NADP+ <=> 3-Oxotetradecanoyl-[acp] + NADPH + H+ (R04566, EC 1.1.1.100). Catalysed by 3-oxoacyl-[acyl-carrier protein] reductase: SAMN05444156_0457, SAMN05444156_0962, SAMN05444156_0965, SAMN05444156_1231, SAMN05444156_2518.
23) (3R)-3-Hydroxytetradecanoyl-[acyl-carrier protein] <=> trans-Tetradec-2-enoyl-[acp]. (3R)-3-Hydroxytetradecanoyl-[acyl-carrier protein] <=> trans-Tetradec-2-enoyl-[acp] + H2O (R04568, EC 4.2.1.59). Catalysed by 3-hydroxyacyl-[acyl-carrier-protein] dehydratase: SAMN05444156_1669; UDP-3-O-[3-hydroxymyristoyl] N-acetylglucosamine deacetylase / 3-hydroxyacyl-[acyl-carrier-protein] dehydratase: SAMN05444156_1131.
24) trans-Tetradec-2-enoyl-[acp] <=> Tetradecanoyl-[acp]. Tetradecanoyl-[acp] + NAD+ <=> trans-Tetradec-2-enoyl-[acp] + NADH + H+ (R04966, EC 1.3.1.9). Catalysed by enoyl-[acyl-carrier protein] reductase / trans-2-enoyl-CoA reductase (NAD+): SAMN05444156_1258.
25) Tetradecanoyl-[acp] + Malonyl-[acyl-carrier protein] => 3-Oxohexadecanoyl-[acp]. Tetradecanoyl-[acp] + Malonyl-[acyl-carrier protein] <=> 3-Oxohexadecanoyl-[acp] + CO2 + Acyl-carrier protein (R04968, EC 2.3.1.179, 2.3.1.41). Catalysed by 3-oxoacyl-[acyl-carrier-protein] synthase I: SAMN05444156_2745; 3-oxoacyl-[acyl-carrier-protein] synthase II: SAMN05444156_0847, SAMN05444156_1674, SAMN05444156_2389, SAMN05444156_2520.
26) 3-Oxohexadecanoyl-[acp] <=> (3R)-3-Hydroxypalmitoyl-[acyl-carrier protein]. (3R)-3-Hydroxypalmitoyl-[acyl-carrier protein] + NADP+ <=> 3-Oxohexadecanoyl-[acp] + NADPH + H+ (R04543, EC 1.1.1.100). Catalysed by 3-oxoacyl-[acyl-carrier protein] reductase: SAMN05444156_0457, SAMN05444156_0962, SAMN05444156_0965, SAMN05444156_1231, SAMN05444156_2518.
27) (3R)-3-Hydroxypalmitoyl-[acyl-carrier protein] <=> trans-Hexadec-2-enoyl-[acp]. (3R)-3-Hydroxypalmitoyl-[acyl-carrier protein] <=> trans-Hexadec-2-enoyl-[acp] + H2O (R04544, EC 4.2.1.59). Catalysed by 3-hydroxyacyl-[acyl-carrier-protein] dehydratase: SAMN05444156_1669; UDP-3-O-[3-hydroxymyristoyl] N-acetylglucosamine deacetylase / 3-hydroxyacyl-[acyl-carrier-protein] dehydratase: SAMN05444156_1131.
28) trans-Hexadec-2-enoyl-[acp] <=> Hexadecanoyl-[acp]. Hexadecanoyl-[acp] + NAD+ <=> trans-Hexadec-2-enoyl-[acp] + NADH + H+ (R04969, EC 1.3.1.9). Catalysed by enoyl-[acyl-carrier protein] reductase / trans-2-enoyl-CoA reductase (NAD+): SAMN05444156_1258.

Reaction sequence 2 (genes listed for only part of it)
1) Acetyl-CoA <=> Malonyl-CoA. ATP + Acetyl-CoA + HCO3- <=> ADP + Orthophosphate + Malonyl-CoA (R00742, EC 6.4.1.2). Catalysed by acetyl-CoA carboxylase, biotin carboxylase subunit: SAMN05444156_2415; acetyl-CoA carboxylase carboxyl transferase subunit alpha: SAMN05444156_3164; acetyl-CoA carboxylase carboxyl transferase subunit beta: SAMN05444156_3167; acetyl-CoA carboxylase biotin carboxyl carrier protein: SAMN05444156_2414.
2) Malonyl-CoA => Malonyl-[acyl-carrier protein]. Malonyl-CoA + Acyl-carrier protein <=> CoA + Malonyl-[acyl-carrier protein] (R01626, EC 2.3.1.39). Catalysed by [acyl-carrier-protein] S-malonyltransferase: SAMN05444156_2517.
3) From the substrate of step 1: Acetyl-CoA => Acetyl-[acyl-carrier protein]. Reaction R01624. No gene is listed for this step.
4) Acetyl-[acyl-carrier protein] + Malonyl-[acyl-carrier protein] => Acetoacetyl-[acp]. Reaction R04355 (SAMN05444156_2745, SAMN05444156_0847, SAMN05444156_1674, SAMN05444156_2389, SAMN05444156_2520), as in step 1 of reaction sequence 1.
- Alternative to steps 3-4: Acetyl-CoA + Malonyl-[acyl-carrier protein] => Acetoacetyl-[acp]. Acetyl-CoA + Malonyl-[acyl-carrier protein] <=> Acetoacetyl-[acp] + CoA + CO2 (R10707, EC 2.3.1.180). Catalysed by 3-oxoacyl-[acyl-carrier-protein] synthase III: SAMN05444156_3069.

Further reactions
- Hexadecanoic acid => Palmitoyl-CoA. ATP + Hexadecanoic acid + CoA <=> AMP + Palmitoyl-CoA + Diphosphate (R01280, EC 6.2.1.3). Catalysed by long-chain-fatty-acid---CoA ligase: SAMN05444156_1681.
- Acyl-[acyl-carrier protein] + Malonyl-[acyl-carrier protein] => 3-Oxoacyl-[acyl-carrier protein]. Acyl-[acyl-carrier protein] + Malonyl-[acyl-carrier protein] <=> 3-Oxoacyl-[acyl-carrier protein] + CO2 + Acyl-carrier protein (R02768, EC 2.3.1.179, 2.3.1.41). Catalysed by 3-oxoacyl-[acyl-carrier-protein] synthase I: SAMN05444156_2745; 3-oxoacyl-[acyl-carrier-protein] synthase II: SAMN05444156_0847, SAMN05444156_1674, SAMN05444156_2389, SAMN05444156_2520.
- 3-Oxoacyl-[acyl-carrier protein] <=> (3R)-3-Hydroxyacyl-[acyl-carrier protein]. (3R)-3-Hydroxyacyl-[acyl-carrier protein] + NADP+ <=> 3-Oxoacyl-[acyl-carrier protein] + NADPH + H+ (R02767, EC 1.1.1.100). Catalysed by 3-oxoacyl-[acyl-carrier protein] reductase: SAMN05444156_0457, SAMN05444156_0962, SAMN05444156_0965, SAMN05444156_1231, SAMN05444156_2518.
- (3R)-3-Hydroxyacyl-[acyl-carrier protein] <=> trans-2,3-Dehydroacyl-[acyl-carrier protein]. (3R)-3-Hydroxyacyl-[acyl-carrier protein] <=> trans-2,3-Dehydroacyl-[acyl-carrier protein] + H2O (R10208, EC 4.2.1.59). Catalysed by 3-hydroxyacyl-[acyl-carrier-protein] dehydratase: SAMN05444156_1669; UDP-3-O-[3-hydroxymyristoyl] N-acetylglucosamine deacetylase / 3-hydroxyacyl-[acyl-carrier-protein] dehydratase: SAMN05444156_1131.
- trans-2,3-Dehydroacyl-[acyl-carrier protein] <=> Acyl-[acyl-carrier protein]. Acyl-[acyl-carrier protein] + NAD+ <=> trans-2,3-Dehydroacyl-[acyl-carrier protein] + NADH + H+ (R01403, EC 1.3.1.9). Catalysed by enoyl-[acyl-carrier protein] reductase / trans-2-enoyl-CoA reductase (NAD+): SAMN05444156_1258.
- Hexadecanoyl-[acp] + Malonyl-[acyl-carrier protein] => 3-Oxostearoyl-[acp]. Hexadecanoyl-[acp] + Malonyl-[acyl-carrier protein] <=> 3-Oxostearoyl-[acp] + Acyl-carrier protein + CO2 (R07762, EC 2.3.1.179, 2.3.1.41). Catalysed by 3-oxoacyl-[acyl-carrier-protein] synthase I: SAMN05444156_2745; 3-oxoacyl-[acyl-carrier-protein] synthase II: SAMN05444156_0847, SAMN05444156_1674, SAMN05444156_2389, SAMN05444156_2520.
- 3-Oxostearoyl-[acp] <=> (3R)-3-Hydroxyoctadecanoyl-[acyl-carrier protein]. 3-Oxostearoyl-[acp] + NADPH + H+ <=> (3R)-3-Hydroxyoctadecanoyl-[acyl-carrier protein] + NADP+ (R07763, EC 1.1.1.100). Catalysed by 3-oxoacyl-[acyl-carrier protein] reductase: SAMN05444156_0457, SAMN05444156_0962, SAMN05444156_0965, SAMN05444156_1231, SAMN05444156_2518.
- (3R)-3-Hydroxyoctadecanoyl-[acyl-carrier protein] <=> (2E)-Octadecenoyl-[acp]. (3R)-3-Hydroxyoctadecanoyl-[acyl-carrier protein] <=> (2E)-Octadecenoyl-[acp] + H2O (R07764, EC 2.3.1.-, 4.2.1.-). Catalysed by 3-hydroxyacyl-[acyl-carrier-protein] dehydratase: SAMN05444156_1669.
- Long-chain fatty acid => Long-chain acyl-CoA. ATP + Long-chain fatty acid + CoA <=> AMP + Diphosphate + Long-chain acyl-CoA (R00390, EC 6.2.1.3). Catalysed by long-chain-fatty-acid---CoA ligase: SAMN05444156_1681.

Other genes on the map
- SAMN05444156_1672: acyl carrier protein [K02078]
- SAMN05444156_2519: acyl carrier protein [K02078]

This pathway is Fatty acid biosynthesis - Verrucomicrobium sp. GAS474.
KEGG pathway veg00061
Class: Metabolism > Lipid metabolism

Modules complete in this genome
- beta-Oxidation, acyl-CoA synthesis (M00086)
- Fatty acid biosynthesis, initiation (M00082)
- Fatty acid biosynthesis, elongation (M00083)
